IMP biosynthesis via de novo pathway in Pseudomonas abyssi

Class: Purine metabolism. Proteins placed by automatic annotation (unreviewed entries).

Sub-pathway: IMP from 5-formamido-1-(5-phospho-D-ribosyl)imidazole-4-carboxamide
Step 1 of 1: IMP cyclohydrolase (EC 3.5.4.10); phosphoribosylaminoimidazolecarboxamide formyltransferase (EC 2.1.2.3). Genes: purH (CNQ84_03045, A0A2A3ML18), purH (ASB58_02640, A0A395R846)
  IMP + H2O = 5-formamido-1-(5-phospho-D-ribosyl)imidazole-4-carboxamide [RHEA:18445]
  (6R)-10-formyltetrahydrofolate + 5-amino-1-(5-phospho-beta-D-ribosyl)imidazole-4-carboxamide = 5-formamido-1-(5-phospho-D-ribosyl)imidazole-4-carboxamide + (6S)-5,6,7,8-tetrahydrofolate [RHEA:22192]

Sub-pathway: N(1)-(5-phospho-D-ribosyl)glycinamide from 5-phospho-alpha-D-ribose 1-diphosphate
Step 1 of 2: amidophosphoribosyltransferase (EC 2.4.2.14). Genes: purF (CNQ84_10040, A0A2A3MI11)
  5-phospho-beta-D-ribosylamine + L-glutamate + diphosphate = 5-phospho-alpha-D-ribose 1-diphosphate + L-glutamine + H2O [RHEA:14905]
Step 2 of 2: phosphoribosylamine--glycine ligase (EC 6.3.4.13). Genes: purD (CNQ84_03040, A0A2A3MLE4), purD (ASB58_02635, A0A395R8A9)
  5-phospho-beta-D-ribosylamine + glycine + ATP = N(1)-(5-phospho-beta-D-ribosyl)glycinamide + ADP + phosphate + H(+) [RHEA:17453]

Sub-pathway: N(2)-formyl-N(1)-(5-phospho-D-ribosyl)glycinamide from N(1)-(5-phospho-D-ribosyl)glycinamide (10-formyl THF route)
Step 1 of 1: phosphoribosylglycinamide formyltransferase 1 (EC 2.1.2.2). Genes: purN (CNQ84_18470, A0A2A3MCV6), purN (ASB58_18895, A0A395QX06)
  N(1)-(5-phospho-beta-D-ribosyl)glycinamide + (6R)-10-formyltetrahydrofolate = N(2)-formyl-N(1)-(5-phospho-beta-D-ribosyl)glycinamide + (6S)-5,6,7,8-tetrahydrofolate + H(+) [RHEA:15053]

Sub-pathway: N(2)-formyl-N(1)-(5-phospho-D-ribosyl)glycinamide from N(1)-(5-phospho-D-ribosyl)glycinamide (formate route)
Step 1 of 1: phosphoribosylglycinamide formyltransferase 2 (EC 6.3.1.21). Genes: purT (CNQ84_01330, A0A2A3MMU7)
  N(1)-(5-phospho-beta-D-ribosyl)glycinamide + formate + ATP = N(2)-formyl-N(1)-(5-phospho-beta-D-ribosyl)glycinamide + ADP + phosphate + H(+) [RHEA:24829]

Sub-pathway: 5-amino-1-(5-phospho-D-ribosyl)imidazole from N(2)-formyl-N(1)-(5-phospho-D-ribosyl)glycinamide
Step 1 of 2: phosphoribosylformylglycinamidine synthase (EC 6.3.5.3). Genes: purL (CNQ84_01475, A0A2A3MML3), purL (ASB58_12045, A0A395R3E3)
  N(2)-formyl-N(1)-(5-phospho-beta-D-ribosyl)glycinamide + L-glutamine + ATP + H2O = 2-formamido-N(1)-(5-O-phospho-beta-D-ribosyl)acetamidine + L-glutamate + ADP + phosphate + H(+) [RHEA:17129]
Step 2 of 2: phosphoribosylformylglycinamidine cyclo-ligase (EC 6.3.3.1). Genes: purM (CNQ84_18475, A0A2A3MCV4), purM (ASB58_18900, A0A395QX70)
  2-formamido-N(1)-(5-O-phospho-beta-D-ribosyl)acetamidine + ATP = 5-amino-1-(5-phospho-beta-D-ribosyl)imidazole + ADP + phosphate + H(+) [RHEA:23032]

Sub-pathway: 5-amino-1-(5-phospho-D-ribosyl)imidazole-4-carboxylate from 5-amino-1-(5-phospho-D-ribosyl)imidazole (N5-CAIR route)
Step 1 of 2: 5-(carboxyamino)imidazole ribonucleotide synthase (EC 6.3.4.18). Genes: purK (CNQ84_11085, A0A2A3MHB7), purK (ASB58_19415, A0A395QWY5)
  5-amino-1-(5-phospho-beta-D-ribosyl)imidazole + hydrogencarbonate + ATP = 5-carboxyamino-1-(5-phospho-D-ribosyl)imidazole + ADP + phosphate + 2 H(+) [RHEA:19317]
Step 2 of 2: 5-(carboxyamino)imidazole ribonucleotide mutase (EC 5.4.99.18). Genes: purE (CNQ84_11080, A0A2A3MHG9)
  5-carboxyamino-1-(5-phospho-D-ribosyl)imidazole + H(+) = 5-amino-1-(5-phospho-D-ribosyl)imidazole-4-carboxylate [RHEA:13193]

Sub-pathway: 5-amino-1-(5-phospho-D-ribosyl)imidazole-4-carboxamide from 5-amino-1-(5-phospho-D-ribosyl)imidazole-4-carboxylate
Step 1 of 2: phosphoribosylaminoimidazolesuccinocarboxamide synthase (EC 6.3.2.6). Genes: purC (CNQ84_18680, A0A2A3MCZ2), purC (ASB58_19105, A0A395QX91)
  5-amino-1-(5-phospho-D-ribosyl)imidazole-4-carboxylate + L-aspartate + ATP = (2S)-2-[5-amino-1-(5-phospho-beta-D-ribosyl)imidazole-4-carboxamido]succinate + ADP + phosphate + 2 H(+) [RHEA:22628]
Step 2 of 2: adenylosuccinate lyase (EC 4.3.2.2). Genes: CNQ84_16915 (A0A2A3MDW2)
  N(6)-(1,2-dicarboxyethyl)-AMP = fumarate + AMP [RHEA:16853]
  (2S)-2-[5-amino-1-(5-phospho-beta-D-ribosyl)imidazole-4-carboxamido]succinate = 5-amino-1-(5-phospho-beta-D-ribosyl)imidazole-4-carboxamide + fumarate [RHEA:23920]
Step 2 of 2: adenylosuccinate lyase (EC 4.3.2.2). Genes: ASB58_07815 (A0A395RAS1)
  (2S)-2-[5-amino-1-(5-phospho-beta-D-ribosyl)imidazole-4-carboxamido]succinate = 5-amino-1-(5-phospho-beta-D-ribosyl)imidazole-4-carboxamide + fumarate [RHEA:23920]
  N(6)-(1,2-dicarboxyethyl)-AMP = fumarate + AMP [RHEA:16853]

Sub-pathway: formate from 10-formyl-5,6,7,8-tetrahydrofolate
Step 1 of 1: formyltetrahydrofolate deformylase (EC 3.5.1.10). Genes: purU (CNQ84_04110, A0A2A3MLJ2)
  (6R)-10-formyltetrahydrofolate + H2O = (6S)-5,6,7,8-tetrahydrofolate + formate + H(+) [RHEA:19833]

Not placed at a step:
Other members. Genes: purE (ASB58_19410, A0ACD6B3B2), purF (ASB58_05315, A0ACD6B3J7), purU (ASB58_03700, A0ACD6B4G2), purT (ASB58_11840, A0ACD6B4S8)
